Phosphatidylethanolamine biosynthesis in Anopheles merus

Class: Phospholipid metabolism. Proteins placed by automatic annotation (unreviewed entries).

Sub-pathway: phosphatidylethanolamine from CDP-diacylglycerol
Step 2 of 2: phosphatidylserine decarboxylase (EC 4.1.1.65). Genes: AMEM015118 (A0A182VHL7)
  a 1,2-diacyl-sn-glycero-3-phospho-L-serine + H(+) = a 1,2-diacyl-sn-glycero-3-phosphoethanolamine + CO2 [RHEA:20828]

Not placed at a step:
Other members. Genes: AMEM010190 (A0A182V7I0)
